Glyoxylate and dicarboxylate metabolism in Gracilibacillus kekensis CGMCC 1 10681
Subsystem of EMBL GEMs Gracilibacillus kekensis CGMCC 1 10681, a genome-scale metabolic model of Gracilibacillus kekensis CGMCC 1 10681. It holds 5 reactions and 4 genes.
The model file names no subsystems; reactions are grouped by the subsystem or pathway that their identifiers have in BiGG, VMH, KEGG or MetaCyc, so a group may be only a fragment of its pathway.

- Glycolate + O2 -> Glyoxylate + Hydrogen peroxide in the cytosol. Glycolate oxidase (EC 1.1.3.15), encoded by WP_073203160.1.
- Glyoxylate + H2O + NAD+ -> 2 H+ + NADH + Oxalate in the cytosol. Glyoxylate oxidase, encoded by WP_073202444.1.
- Glyoxylate + H2O + O2 -> H+ + Hydrogen peroxide + Oxalate in the cytosol. Glyoxylate dehydrogenase (EC 1.2.3.5), encoded by WP_073202886.1.
- Glyoxylate + L-Serine <-> Glycine + Hydroxypyruvate in the cytosol. Serine-glyoxilate aminotransferase (EC 2.6.1.45), no gene assigned.
- Glycine + H2O + O2 -> Glyoxylate + Hydrogen peroxide + Ammonium in the cytosol. Glycine oxidase (EC 1.4.3.19, 1.4.3.3), encoded by WP_073198864.1.